UMP biosynthesis via salvage pathway in Lactococcus garvieae Lg2

Class: Pyrimidine metabolism. Proteins placed by automatic annotation (unreviewed entries).

Sub-pathway: UMP from uracil
Step 1 of 1: uracil phosphoribosyltransferase (EC 2.4.2.9). Genes: upp (LCGL_1680, F9VFN9)
  UMP + diphosphate = 5-phospho-alpha-D-ribose 1-diphosphate + uracil [RHEA:13017]

Sub-pathway: UMP from uridine
Step 1 of 1: uridine/cytidine kinase (EC 2.7.1.48). Genes: udk (LCGL_0695, F9VCV4)
  uridine + ATP = UMP + ADP + H(+) [RHEA:16825]
  cytidine + ATP = CMP + ADP + H(+) [RHEA:24674]
